L-methionine biosynthesis via de novo pathway in Allofrancisella guangzhouensis

Class: Amino-acid biosynthesis. Proteins placed by automatic annotation (unreviewed entries).

Sub-pathway: L-homoserine from L-aspartate
Step 1 of 3: aspartate kinase (EC 2.7.2.4). Genes: SD28_01890 (A0A0A8E2R7)
  L-aspartate + ATP = 4-phospho-L-aspartate + ADP [RHEA:23776]
